Atrazine degradation in Levilactobacillus hammesii DSM 16381
Subsystem of Lactobacillus hammesii DSM 16381 (Tjmoutinho/Lactobacillus), a genome-scale metabolic model of Levilactobacillus hammesii DSM 16381. It holds 4 reactions and 3 genes.
The model file names no subsystems; reactions are grouped by the subsystem or pathway that their identifiers have in BiGG, VMH, KEGG or MetaCyc, so a group may be only a fragment of its pathway.

1. rxn04779 (rxn04779_c), EC 3.5.4.-
   H2O + H+ + Cyromazine <=> NH3 + N-Cyclopropylammeline  (cytosol)
   Genes: 1423753_._3_._peg_._299

2. rxn04780 (rxn04780_c), EC 3.5.4.-
   H2O + H+ + N-Cyclopropylammeline <=> NH3 + N-Cyclopropylammelide  (cytosol)
   Genes: 1423753_._3_._peg_._299

3. rxn04781 (rxn04781_c), EC 3.5.4.-
   H2O + H+ + N-Cyclopropylammelide <=> Cyanuric acid + Cyclopropylamine  (cytosol)
   Genes: 1423753_._3_._peg_._299

4. biuret amidohydrolase (rxn03849_c), EC 3.5.1.84
   H2O + Biuret <=> NH3 + Allophanate  (cytosol)
   Genes: 1423753_._3_._peg_._1296 or 1423753_._3_._peg_._314

Genes: 1423753_._3_._peg_._299, 1423753_._3_._peg_._1296, 1423753_._3_._peg_._314